Pathway: RNA degradation - Lactiplantibacillus argentoratensis
KEGG pathway larg03018
Organism: Lactiplantibacillus argentoratensis (Prokaryotes > Bacteria > Bacilli > Lactiplantibacillus)
Derived from the reference map by orthology, which does not show that the pathway is active here.
Class: Genetic Information Processing > Folding, sorting and degradation

[Genes]
LPA65_03160: enolase [K01689; EC 4.2.1.11]
rnr (LPA65_03190): ribonuclease R [K12573; EC 3.1.13.1]
LPA65_02175: DEAD/DEAH box helicase [K05592; EC 5.6.2.7]
recQ (LPA65_03870): DNA helicase RecQ [K03654; EC 5.6.2.4]
LPA65_07540: ATP-dependent DNA helicase RecQ [K03654; EC 5.6.2.4]
LPA65_02135: transcription termination factor Rho [K03628]
rny (LPA65_09335): ribonuclease Y [K18682; EC 3.1.-.-]
LPA65_08470: ribonuclease J [K12574; EC 3.1.-.-]
LPA65_08620: ribonuclease J [K12574; EC 3.1.-.-]
LPA65_07600: ATP-dependent 6-phosphofructokinase [K00850; EC 2.7.1.11]
dnaK (LPA65_08030): molecular chaperone DnaK [K04043]
groL (LPA65_02885): chaperonin GroEL [K04077; EC 5.6.1.7]
LPA65_03380: RNA degradosome polyphosphate kinase [K00937; EC 2.7.4.1]
